LPS core biosynthesis in Ferrimonas lipolytica

Class: Bacterial outer membrane biogenesis. Proteins placed by automatic annotation (unreviewed entries).

Member: D-glycero-beta-D-manno-heptose-7-phosphate kinase (EC 2.7.1.167); D-glycero-beta-D-manno-heptose 1-phosphate adenylyltransferase (EC 2.7.7.70). Genes: hldE (HER31_13035, A0A6H1UGL1)
  D-glycero-beta-D-manno-heptose 7-phosphate + ATP = D-glycero-beta-D-manno-heptose 1,7-bisphosphate + ADP + H(+) [RHEA:27473]
  D-glycero-beta-D-manno-heptose 1-phosphate + ATP + H(+) = ADP-D-glycero-beta-D-manno-heptose + diphosphate [RHEA:27465]
Member: lipid IVA 3-deoxy-D-manno-octulosonic acid transferase (EC 2.4.99.12). Genes: HER31_16510 (A0A6H1UIC7)
  lipid IVA (E. coli) + CMP-3-deoxy-beta-D-manno-octulosonate = alpha-Kdo-(2->6)-lipid IVA (E. coli) + CMP + H(+) [RHEA:28066]
Member: 3-deoxy-D-manno-octulosonic acid kinase (EC 2.7.1.166). Genes: kdkA (HER31_16505, A0A6H1UIA4)
  an alpha-Kdo-(2->6)-lipid IVA + ATP = a 4-O-phospho-alpha-Kdo-(2->6)-lipid IVA + ADP + H(+) [RHEA:74271]
